Pathway: Pantothenate and CoA biosynthesis - Elizabethkingia anophelis NUHP1
KEGG pathway eao00770
Organism: Elizabethkingia anophelis NUHP1 (Prokaryotes > Bacteria > Bacteroidota > Elizabethkingia)
Genes are placed on KEGG's reference pathway by orthology. The organism may not use every step.
Class: Metabolism > Metabolism of cofactors and vitamins

Pantothenate biosynthesis, valine/L-aspartate => pantothenate (module M00119, complete in this genome):
(1) L-Valine <=> 3-Methyl-2-oxobutanoic acid. L-Valine + 2-Oxoglutarate <=> 3-Methyl-2-oxobutanoic acid + L-Glutamate (R01214, EC 2.6.1.42). Catalysed by branched-chain amino acid aminotransferase: BD94_2046.
(2) 3-Methyl-2-oxobutanoic acid => 2-Dehydropantoate. 5,10-Methylenetetrahydrofolate + 3-Methyl-2-oxobutanoic acid + H2O <=> Tetrahydrofolate + 2-Dehydropantoate (R01226, EC 2.1.2.11). Catalysed by 3-methyl-2-oxobutanoate hydroxymethyltransferase: BD94_3870.
(3) 2-Dehydropantoate <=> (R)-Pantoate. (R)-Pantoate + NADP+ <=> 2-Dehydropantoate + NADPH + H+ (R02472, EC 1.1.1.169). Catalysed by 2-dehydropantoate 2-reductase: BD94_3530.
(4) New starting compound: L-Aspartate => beta-Alanine. L-Aspartate <=> beta-Alanine + CO2 (R00489, EC 4.1.1.11). Catalysed by aspartate 1-decarboxylase: BD94_0449.
(5) (R)-Pantoate + beta-Alanine => Pantothenate. ATP + (R)-Pantoate + beta-Alanine <=> AMP + Diphosphate + Pantothenate (R02473, EC 6.3.2.1). Catalysed by pantoate--beta-alanine ligase: BD94_3256.

Coenzyme A biosynthesis, pantothenate => CoA (module M00120, complete in this genome):
(1) Pantothenate => D-4'-Phosphopantothenate. ATP + Pantothenate <=> ADP + D-4'-Phosphopantothenate (R03018, EC 2.7.1.33). Catalysed by type III pantothenate kinase: BD94_3991.
(2) D-4'-Phosphopantothenate => (R)-4'-Phosphopantothenoyl-L-cysteine. CTP + D-4'-Phosphopantothenate + L-Cysteine <=> CMP + Diphosphate + (R)-4'-Phosphopantothenoyl-L-cysteine (R04231, EC 6.3.2.5). Catalysed by phosphopantothenoylcysteine decarboxylase / phosphopantothenate---cysteine ligase: BD94_3918.
(3) (R)-4'-Phosphopantothenoyl-L-cysteine => Pantetheine 4'-phosphate. (R)-4'-Phosphopantothenoyl-L-cysteine <=> Pantetheine 4'-phosphate + CO2 (R03269, EC 4.1.1.36). Catalysed by phosphopantothenoylcysteine decarboxylase / phosphopantothenate---cysteine ligase: BD94_3918.
(4) Pantetheine 4'-phosphate <=> Dephospho-CoA. ATP + Pantetheine 4'-phosphate <=> Diphosphate + Dephospho-CoA (R03035, EC 2.7.7.3). Catalysed by pantetheine-phosphate adenylyltransferase: BD94_3388.
(5) Dephospho-CoA => CoA. ATP + Dephospho-CoA <=> ADP + CoA (R00130, EC 2.7.1.24). Catalysed by dephospho-CoA kinase: BD94_0323.

Further reactions:
- Acyl-carrier protein => Pantetheine 4'-phosphate + Apo-[acyl-carrier protein]. Acyl-carrier protein + H2O <=> Pantetheine 4'-phosphate + Apo-[acyl-carrier protein] (R01623, EC 3.1.4.14). Catalysed by acyl carrier protein phosphodiesterase: BD94_0554.
- Pyruvate => (S)-2-Acetolactate. (S)-2-Acetolactate + CO2 <=> 2 Pyruvate (R00226, EC 2.2.1.6). Catalysed by acetolactate synthase I/II/III large subunit: BD94_3410; acetolactate synthase I/III small subunit: BD94_3409.
- (S)-2-Acetolactate => (R)-2,3-Dihydroxy-3-methylbutanoate. (R)-2,3-Dihydroxy-3-methylbutanoate + NADP+ <=> (S)-2-Acetolactate + NADPH + H+ (R04439, EC 1.1.1.86). Catalysed by ketol-acid reductoisomerase: BD94_3408.
- (R)-2,3-Dihydroxy-3-methylbutanoate => 3-Methyl-2-oxobutanoic acid. (R)-2,3-Dihydroxy-3-methylbutanoate <=> 3-Methyl-2-oxobutanoic acid + H2O (R04441, EC 4.2.1.9). Catalysed by dihydroxy-acid dehydratase: BD94_3411.
- Pantetheine => Pantetheine 4'-phosphate. ATP + Pantetheine <=> ADP + Pantetheine 4'-phosphate (R02971, EC 2.7.1.33). Catalysed by type III pantothenate kinase: BD94_3991.
- N-((R)-Pantothenoyl)-L-cysteine => (R)-4'-Phosphopantothenoyl-L-cysteine. ATP + N-((R)-Pantothenoyl)-L-cysteine <=> ADP + (R)-4'-Phosphopantothenoyl-L-cysteine (R04391, EC 2.7.1.33). Catalysed by type III pantothenate kinase: BD94_3991.

Modules complete in this genome:
- Valine/isoleucine biosynthesis, pyruvate => valine / 2-oxobutanoate => isoleucine (M00019)
- Pantothenate biosynthesis, valine/L-aspartate => pantothenate (M00119)
- Coenzyme A biosynthesis, pantothenate => CoA (M00120)
